Organism: Desulfarculus baarsii DSM 2075. Proteins placed by automatic annotation (unreviewed entries).

Sub-pathway: CoA from (R)-pantothenate
Step 1 of 5: pantothenate kinase (EC 2.7.1.33). Genes: coaX (Deba_0767, E1QF03)
  (R)-pantothenate + ATP = (R)-4'-phosphopantothenate + ADP + H(+) [RHEA:16373]
Step 3 of 5: phosphopantothenoylcysteine decarboxylase (EC 4.1.1.36); phosphopantothenate--cysteine ligase (CTP) (EC 6.3.2.5). Genes: coaBC (Deba_1219, E1QFX7)
  N-[(R)-4-phosphopantothenoyl]-L-cysteine + H(+) = (R)-4'-phosphopantetheine + CO2 [RHEA:16793]
  (R)-4'-phosphopantothenate + L-cysteine + CTP = N-[(R)-4-phosphopantothenoyl]-L-cysteine + CMP + diphosphate + H(+) [RHEA:19397]
Step 4 of 5: pantetheine-phosphate adenylyltransferase (EC 2.7.7.3). Genes: coaD (Deba_0756, E1QEZ2)
  (R)-4'-phosphopantetheine + ATP + H(+) = 3'-dephospho-CoA + diphosphate [RHEA:19801]
Step 5 of 5: dephospho-CoA kinase (EC 2.7.1.24). Genes: coaE (Deba_0733, E1QEW9)
  3'-dephospho-CoA + ATP = ADP + CoA + H(+) [RHEA:18245]

Pathway: coenzyme A biosynthesis (cofactor biosynthesis) in Desulfarculus baarsii DSM 2075.
